Carbohydrate-active enzymes of one genome, by CAZy family (locus or protein name [GenBank protein]).
Glycoside Hydrolases (GH) in 98 proteins; GlycosylTransferases (GT) in 43 proteins; Polysaccharide Lyases (PL) in 4 proteins; Carbohydrate Esterases (CE) in 6 proteins; Carbohydrate-Binding Modules (CBM) in 16 proteins

GH1
  TP37_19150 [AMU99954.1]
GH2
  TP37_04820 [AMU97509.1]
  TP37_22495 [AMV00948.1]
  TP37_06130 [AMU97719.1]
  TP37_14990 [AMU99243.1]
GH3
  TP37_09680 [AMU98332.1]
  TP37_20380 [AMV00171.1]
  TP37_22415 [AMV00536.1]
  TP37_07525 [AMV00752.1]
  TP37_06125 [AMU97718.1]
  TP37_06835 [AMU97847.1]
GH4
  TP37_06100 [AMU97714.1]
GH5
  TP37_00165 [AMU96719.1]
  β-mannanase (XcGH5_8; TP37_09655) [AMU98328.1]
  TP37_01725 [AMU96980.1]
  TP37_00175 [AMU96720.1]
GH8
  TP37_03790 [AMU97327.1]
GH9
  TP37_13330 [AMU98954.1]
GH10
  TP37_22490 [AMV00547.1]
  TP37_22505 (fragment) [AMV00549.1]
  TP37_22520 [AMV00552.1]
GH12
  TP37_03830 (fragment) [AMV00707.1]
GH13
  TP37_13760 (fragment) [AMU99027.1]
  TP37_17810 [AMV00883.1]
  TP37_00700 [AMU96801.1]
  TP37_03930 [AMU97349.1]
  TP37_00695 [AMU96800.1]
  TP37_02215 [AMU97061.1]
GH15
  TP37_15720 [AMU99369.1]
  TP37_21595 [AMV00395.1]
  TP37_05405 [AMU97599.1]
GH18
  TP37_06140 [AMU97721.1]
GH19
  TP37_19765 [AMV00063.1]
GH20
  TP37_06135 [AMU97720.1]
GH23
  TP37_19415 [AMU99999.1]
  TP37_12960 [AMU98890.1]
GH23+CBM50
  TP37_16240 [AMU99461.1]
  TP37_14175 [AMU99098.1]
GH28
  TP37_12670 [AMU98837.1]
  TP37_18515 [AMU99853.1]
GH29
  TP37_15000 [AMU99245.1]
  TP37_06145 [AMU97722.1]
GH30
  TP37_15730 [AMU99371.1]
  TP37_16975 (fragment) [AMU99587.1]
  TP37_16970 [AMU99586.1]
GH31
  TP37_09790 [AMU98352.1]
GH33
  TP37_06065 [AMU97707.1]
GH35
  TP37_06115 [AMU97717.1]
  TP37_13465 [AMU98976.1]
  TP37_09795 [AMU98353.1]
  TP37_06085 [AMU97711.1]
GH37
  TP37_18815 (TreA) [AMU99904.1]
GH39
  TP37_21480 [AMV00374.1]
GH43
  TP37_13425 [AMU98970.1]
  TP37_22540 [AMV00556.1]
GH43+CBM91
  TP37_15180 [AMU99275.1]
  TP37_22410 [AMV00946.1]
  TP37_00750 [AMU96810.1]
  TP37_22160 [AMV00491.1]
GH51
  TP37_15120 [AMU99265.1]
GH53
  TP37_14985 [AMU99242.1]
  TP37_02950 [AMU97186.1]
GH67
  TP37_22395 [AMV00533.1]
GH73
  TP37_11500 (FlgJ) [AMU98632.1]
GH74
  TP37_09805 [AMU98354.1]
GH77
  TP37_02210 [AMU97060.1]
GH84
  TP37_20690 [AMV00224.1]
GH89
  TP37_18265 [AMU99806.1]
GH92
  TP37_06090 [AMU97712.1]
  TP37_23045 [AMV00630.1]
  TP37_04040 [AMU97369.1]
  TP37_15710 [AMU99368.1]
GH94
  TP37_22225 [AMV00501.1]
GH95
  TP37_12500 [AMU98808.1]
  TP37_09785 [AMU98351.1]
GH97
  TP37_13775 [AMU99030.1]
  TP37_04815 [AMU97508.1]
GH98+CBM35
  TP37_17680 (fragment) [AMU99706.1]
GH103
  TP37_18510 [AMU99852.1]
  TP37_09150 [AMU98237.1]
  TP37_22725 [AMV00580.1]
GH108
  TP37_08785 [AMU98187.1]
GH113
  TP37_03745 [AMU97320.1]
GH115
  TP37_22220 [AMV00500.1]
GH121
  TP37_13430 [AMV00833.1]
GH125
  TP37_06095 [AMU97713.1]
GH144
  TP37_09520 [AMU98302.1]
GH146
  TP37_13410 [AMU98967.1]
GH186
  TP37_22655 [AMV00951.1]
GHnc
  TP37_02150 [AMU97050.1]
  TP37_23605 [AMV01028.1]
  TP37_16045 [AMU99426.1]
  TP37_18505 [AMU99851.1]
GT1
  TP37_20650 [AMV00217.1]
  TP37_13600 [AMU98998.1]
GT2
  TP37_18725 [AMU99889.1]
  TP37_03780 [AMU97325.1]
  TP37_20590 [AMV00207.1]
  TP37_03725 [AMU97317.1]
  TP37_13610 [AMU99000.1]
  TP37_19970 [AMV00096.1]
  TP37_21625 [AMV00400.1]
  TP37_10220 [AMU98425.1]
  TP37_18990 [AMU99930.1]
GT2+GT2
  TP37_11610 [AMU98654.1]
GT2+GTnc
  TP37_05950 [AMU97687.1]
GT4
  TP37_04050 [AMU97371.1]
  TP37_13665 [AMU99011.1]
  TP37_10185 [AMU98418.1]
  TP37_16435 [AMU99489.1]
  TP37_10190 [AMU98419.1]
GT4+GT4
  TP37_03560 [AMU97291.1]
  TP37_03540 [AMU97288.1]
GT5
  TP37_02195 [AMU97057.1]
GT9
  TP37_16200 [AMU99454.1]
GT19
  TP37_07315 [AMU97929.1]
GT20
  TP37_05400 [AMU97598.1]
GT25
  TP37_01010 [AMU96859.1]
GT26
  TP37_13640 [AMU99006.1]
GT28
  TP37_17900 [AMU99742.1]
GT30
  TP37_04065 [AMU97374.1]
GT32
  TP37_13305 [AMU98950.1]
GT41
  TP37_16925 [AMU99577.1]
GT51
  TP37_04480 [AMU97451.1]
  TP37_06260 [AMU97742.1]
  TP37_15895 [AMU99400.1]
  TP37_05955 [AMU97688.1]
GT70
  TP37_13650 [AMU99008.1]
GT94
  TP37_13660 [AMU99010.1]
GT119
  TP37_17905 [AMU99743.1]
  TP37_18520 [AMU99854.1]
GT121
  TP37_19975 [AMV00097.1]
  TP37_04055 [AMU97372.1]
GTnc
  TP37_18145 [AMU99784.1]
  TP37_03695 [AMV00706.1]
PL1
  TP37_12665 [AMV00822.1]
  TP37_19420 (fragment) [AMV00001.1]
PL3
  TP37_02030 (fragment) [AMU97027.1]
PL4
  TP37_03835 [AMU97334.1]
CE4
  TP37_01460 [AMU96938.1]
CE9
  TP37_18235 [AMU99800.1]
CE11
  TP37_17870 [AMU99736.1]
CE12
  TP37_00775 [AMU96815.1]
CE20
  TP37_09800 [AMV00788.1]
  TP37_22400 [AMV00534.1]
CBM32
  TP37_09500 [AMU98298.1]
CBM48+GH13
  TP37_02205 [AMU97059.1]
  TP37_02200 [AMU97058.1]
  TP37_00705 [AMU96802.1]
  TP37_05225 [AMU97570.1]
  TP37_02225 [AMU97063.1]
CBM50
  TP37_20230 [AMV00145.1]
  TP37_20000 [AMV00102.1]
  TP37_10020 [AMV00791.1]

Together, these records describe Xanthomonas citri pv. aurantifolii FDC 1559.